Thymidylate biosynthesis in Cupidesulfovibrio liaohensis KPS

Genome GCF_031326125.1 (Thermodesulfobacteriota); 4 of 7 orthologous groups present.

- NrdD, Anaerobic ribonucleoside-triphosphate reductase (COG1328; EC 1.1.98.6): KPS_RS08785 (WP_309542930.1, 704 aa), KPS_RS10335 (WP_309540197.1, 681 aa)
  a ribonucleoside 5'-triphosphate + formate + H(+) = a 2'-deoxyribonucleoside 5'-triphosphate + CO2 + H2O
- Dut, dUTP pyrophosphatase (dUTPase) (COG0756; EC 3.6.1.23): KPS_RS18020 (WP_309541470.1, 169 aa)
  dUTP + H2O = dUMP + diphosphate + H(+)
- ThyX, Thymidylate synthase, FAD-dependent (COG1351; EC 2.1.1.148): KPS_RS18310 (WP_309541519.1, 243 aa)
  dUMP + (6R)-5,10-methylene-5,6,7,8-tetrahydrofolate + NADPH + H(+) = dTMP + (6S)-5,6,7,8-tetrahydrofolate + NADP(+)
- Tmk, Thymidylate kinase (COG0125; EC 2.7.4.9): KPS_RS00170 (WP_309541543.1, 220 aa)
  dTMP + ATP = dTDP + ADP
Not found in this genome: Dcd (COG0717), Dut2 (COG4508), ThyA (COG0207)
